Organism: Trichococcus shcherbakoviae subsp. psychrophilus. Proteins placed by automatic annotation (unreviewed entries).

Sub-pathway: D-ribose 5-phosphate from beta-D-ribopyranose
Step 1 of 2: D-ribose pyranase (EC 5.4.99.62). Genes: rbsD (FHK04_13245, A0A5C5E4L0)
  beta-D-ribopyranose = beta-D-ribofuranose [RHEA:25432]
Step 2 of 2: ribokinase (EC 2.7.1.15). Genes: rbsK (FHK04_13240, A0A5C5E6K8)
  D-ribose + ATP = D-ribose 5-phosphate + ADP + H(+) [RHEA:13697]

Pathway: D-ribose degradation (carbohydrate metabolism) in Trichococcus shcherbakoviae subsp. psychrophilus.
